EMBL GEMs Halomonas zincidurans B6: PHAs Metabolism
Organism: Halomonas zincidurans B6
24 reactions and 2 genes.
The model file names no subsystems; reactions are grouped by the subsystem or pathway that their identifiers have in BiGG, VMH, KEGG or MetaCyc, so a group may be only a fragment of its pathway.

- (R)-3-Hydroxydecanoyl-[acyl-carrier protein] + CoA ⇌ Acyl carrier protein + (R)-Hydroxydecanoyl-CoA in the cytosol. 3 Hydroxyacyl ACPCoA Transacylase, no gene assigned.
- (R)-3-Hydroxydodecanoyl-[acyl-carrier protein] + CoA ⇌ Acyl carrier protein + (R)-3-Hydroxydodecanoyl-CoA in the cytosol. 3 Hydroxyacyl ACPCoA Transacylase, no gene assigned.
- (R)-3-Hydroxytetradecanoyl-[acyl-carrier protein] + CoA ⇌ Acyl carrier protein + (R)-3-hydroxytetradecanoyl-coa in the cytosol. 3 Hydroxyacyl ACPCoA Transacylase, no gene assigned.
- (R)-3-Hydroxyhexanoyl-[acyl-carrier protein] + CoA ⇌ Acyl carrier protein + (R)-Hydroxyhexanoyl-CoA in the cytosol. 3 Hydroxyacyl ACPCoA Transacylase, no gene assigned.
- (R)-3-Hydroxyoctanoyl-[acyl-carrier protein] + CoA ⇌ Acyl carrier protein + (R)-Hydroxyoctanoyl-CoA in the cytosol. 3 Hydroxyacyl ACPCoA Transacylase, no gene assigned.
- (R)-Hydroxyoctanoyl-CoA + Medium-chain length Polyhydroxyalkanoate growing. → CoA + C8:0-Medium-chain length Polyhydroxyalkanoate. in the cytosol. PHAPC80, encoded by WP_051907497.1.
- CoA + C8:0-Medium-chain length Polyhydroxyalkanoate. → (R)-Hydroxyoctanoyl-CoA + Medium-chain length Polyhydroxyalkanoate growing. in the cytosol. DPHAPC80, no gene assigned.
- 3-Oxooctanoyl-CoA + H+ + NADPH ⇌ NADP+ + (R)-Hydroxyoctanoyl-CoA in the cytosol. 3R  3 Hydroxyacyl CoANADP oxidoreductase (EC 1.1.1.36), encoded by WP_031383714.1.
- (R)-Hydroxydecanoyl-CoA + Medium-chain length Polyhydroxyalkanoate growing. → CoA + C10:0-Medium-chain length Polyhydroxyalkanoate. in the cytosol. PHAPC100, encoded by WP_051907497.1.
- CoA + C10:0-Medium-chain length Polyhydroxyalkanoate. → (R)-Hydroxydecanoyl-CoA + Medium-chain length Polyhydroxyalkanoate growing. in the cytosol. DPHAPC100, no gene assigned.
- 3-Oxodecanoyl-CoA + H+ + NADPH ⇌ NADP+ + (R)-Hydroxydecanoyl-CoA in the cytosol. 3R  3 Hydroxyacyl CoANADP oxidoreductase (EC 1.1.1.36), encoded by WP_031383714.1.
- (R)-3-Hydroxydodecanoyl-CoA + Medium-chain length Polyhydroxyalkanoate growing. → CoA + C12:0-Medium-chain length Polyhydroxyalkanoate. in the cytosol. PHAPC120, encoded by WP_051907497.1.
- CoA + C12:0-Medium-chain length Polyhydroxyalkanoate. → (R)-3-Hydroxydodecanoyl-CoA + Medium-chain length Polyhydroxyalkanoate growing. in the cytosol. DPHAPC120, no gene assigned.
- 3-Oxododecanoyl-CoA + H+ + NADPH ⇌ NADP+ + (R)-3-Hydroxydodecanoyl-CoA in the cytosol. R  Hydroxyacyl CoANADP oxidoreductase, encoded by WP_031383714.1.
- (R)-Hydroxydodecanoyl-5-en-CoA + Medium-chain length Polyhydroxyalkanoate growing. → CoA + C12:1-Medium-chain length Polyhydroxyalkanoate. in the cytosol. PHAPC121, encoded by WP_051907497.1.
- CoA + C12:1-Medium-chain length Polyhydroxyalkanoate. → (R)-Hydroxydodecanoyl-5-en-CoA + Medium-chain length Polyhydroxyalkanoate growing. in the cytosol. DPHAPC121, no gene assigned.
- (R)-3-hydroxytetradecanoyl-coa + Medium-chain length Polyhydroxyalkanoate growing. → CoA + C14:0-Medium-chain length Polyhydroxyalkanoate. in the cytosol. PHAPC140, encoded by WP_051907497.1.
- CoA + C14:0-Medium-chain length Polyhydroxyalkanoate. → (R)-3-hydroxytetradecanoyl-coa + Medium-chain length Polyhydroxyalkanoate growing. in the cytosol. DPHAPC140, no gene assigned.
- 3-Oxotetradecanoyl-CoA + H+ + NADPH ⇌ NADP+ + (R)-3-hydroxytetradecanoyl-coa in the cytosol. 3R  3 Hydroxyacyl CoANADP oxidoreductase (EC 1.1.1.36), encoded by WP_031383714.1.
- (R)-3-hydroxy-cis-myristol-7-eoyl-CoA + Medium-chain length Polyhydroxyalkanoate growing. → CoA + C14:1-Medium-chain length Polyhydroxyalkanoate. in the cytosol. PHAPC141, encoded by WP_051907497.1.
- CoA + C14:1-Medium-chain length Polyhydroxyalkanoate. → (R)-3-hydroxy-cis-myristol-7-eoyl-CoA + Medium-chain length Polyhydroxyalkanoate growing. in the cytosol. DPHAPC141, no gene assigned.
- (R)-Hydroxyhexanoyl-CoA + Medium-chain length Polyhydroxyalkanoate growing. → CoA + C6:0-Medium-chain length Polyhydroxyalkanoate in the cytosol. PHAPC60, encoded by WP_051907497.1.
- CoA + C6:0-Medium-chain length Polyhydroxyalkanoate → (R)-Hydroxyhexanoyl-CoA + Medium-chain length Polyhydroxyalkanoate growing. in the cytosol. DPHAPC60, no gene assigned.
- 3-Oxohexanoyl-CoA + H+ + NADPH ⇌ NADP+ + (R)-Hydroxyhexanoyl-CoA in the cytosol. 3R  3 Hydroxyacyl CoANADP oxidoreductase (EC 1.1.1.36), encoded by WP_031383714.1.

Genes: WP_051907497.1, WP_031383714.1